# Glyoxylate and dicarboxylate metabolism - Fretibacterium fastidiosum
KEGG pathway sbr00630
Organism: Fretibacterium fastidiosum (Prokaryotes > Bacteria > Synergistota > Fretibacterium)
Derived from the reference map by orthology, which does not show that the pathway is active here.
Only part of this genome's gene assignments is listed here.
Class: Metabolism > Carbohydrate metabolism

[Reactions]
- (R)-Methylmalonyl-CoA <=> Succinyl-CoA (R00833, EC 5.4.99.2). Catalysed by methylmalonyl-CoA mutase: SY1_20260.
- 2-Phosphoglycolate => Glycolate. 2-Phosphoglycolate + H2O <=> Glycolate + Orthophosphate (R01334, EC 3.1.3.18). Catalysed by phosphoglycolate phosphatase: SY1_16950.
- Glycine => L-Serine. 5,10-Methylenetetrahydrofolate + Glycine + H2O <=> Tetrahydrofolate + L-Serine (R00945, EC 2.1.2.1). Catalysed by glycine hydroxymethyltransferase: SY1_01910.
- Hydroxypyruvate => D-Glycerate. D-Glycerate + NAD+ <=> Hydroxypyruvate + NADH + H+ (R01388, EC 1.1.1.26, 1.1.1.29). Catalysed by glyoxylate reductase: SY1_09590; glycerate dehydrogenase: SY1_05600.
- Glycine => Ammonia. Glycine + Tetrahydrofolate + NAD+ <=> 5,10-Methylenetetrahydrofolate + Ammonia + CO2 + NADH + H+ (R01221, EC 1.4.1.27). Catalysed by dihydrolipoyl dehydrogenase: SY1_22540; glycine cleavage system H protein: SY1_05080.
- Glycolate <=> Glyoxylate. Glycolate + NAD+ <=> Glyoxylate + NADH + H+ (R00717, EC 1.1.1.26, 1.1.1.29). Catalysed by glyoxylate reductase: SY1_09590; glycerate dehydrogenase: SY1_05600.
- L-Glutamate => L-Glutamine. ATP + L-Glutamate + Ammonia <=> ADP + Orthophosphate + L-Glutamine (R00253, EC 6.3.1.2). Catalysed by glutamine synthetase: SY1_23590.
- D-Glycerate => 2-Phospho-D-glycerate. D-Glycerate + ATP <=> 2-Phospho-D-glycerate + ADP (R08572, EC 2.7.1.165). Catalysed by glycerate 2-kinase: SY1_05510.
